One subsystem of EMBL GEMs Tepidibacter formicigenes DSM 15518, a genome-scale metabolic model of Tepidibacter formicigenes DSM 15518: 47 reactions and 1 gene.
The model file names no subsystems; reactions are grouped by the subsystem or pathway that their identifiers have in BiGG, VMH, KEGG or MetaCyc, so a group may be only a fragment of its pathway.

reaction | equation | compartment | EC | gene rule | PMID
Acetate transport via diffusion (extracellular to periplasm) | Acetate [extracellular space] ⇌ Acetate [periplasm] | several | - | WP_072886393.1 | -
Adenine transport via diffusion (extracellular to periplasm) | Adenine [extracellular space] ⇌ Adenine [periplasm] | several | - | - | -
L-aspartate transport via diffusion (extracellular to periplasm) | L-Aspartate [extracellular space] ⇌ L-Aspartate [periplasm] | several | - | - | -
Butyrate transport via diffusion (extracellular to periplasm) | Butyrate (n-C4:0) [extracellular space] ⇌ Butyrate (n-C4:0) [periplasm] | several | - | WP_072886393.1 | -
Calcium (Ca+2) transport via diffusion (extracellular to periplasm) | Calcium [extracellular space] ⇌ Calcium [periplasm] | several | 3.6.3.8 | WP_072886393.1 | -
Cadmium (Cd+2) transport via diffusion (extracellular to periplasm) | Cadmium [extracellular space] ⇌ Cadmium [periplasm] | several | - | WP_072886393.1 | -
Chloride (Cl-1) transport via diffusion (extracellular to periplasm) | Chloride [extracellular space] ⇌ Chloride [periplasm] | several | - | WP_072886393.1 | -
CO2 transport via diffusion (extracellular to periplasm) | CO2 [extracellular space] ⇌ CO2 [periplasm] | several | - | WP_072886393.1 | -
Cobalt (Co+2) transport via diffusion (extracellular to periplasm) | Co2+ [extracellular space] ⇌ Co2+ [periplasm] | several | - | WP_072886393.1 | -
Copper (Cu+2) transport via diffusion (extracellular to periplasm) | Cu2+ [extracellular space] ⇌ Cu2+ [periplasm] | several | - | WP_072886393.1 | -
Ethanol transport via diffusion (extracellular to periplasm) | Ethanol [extracellular space] ⇌ Ethanol [periplasm] | several | - | WP_072886393.1 | -
Iron (II) transport via diffusion (extracellular to periplasm) | Fe2+ [extracellular space] ⇌ Fe2+ [periplasm] | several | - | WP_072886393.1 | -
Iron (III) transport via diffusion (extracellular to periplasm) | Fe3+ [extracellular space] ⇌ Fe3+ [periplasm] | several | - | WP_072886393.1 | -
Formate transport via diffusion (extracellular to periplasm) | Formate [extracellular space] ⇌ Formate [periplasm] | several | - | WP_072886393.1 | -
Glycero-3-phosphoethanolamine transport via diffusion (extracellular to periplasm) | Sn-Glycero-3-phosphoethanolamine [extracellular space] ⇌ Sn-Glycero-3-phosphoethanolamine [periplasm] | several | - | - | -
D-glucuronat transport via diffusion (extracellular to periplasm) | D-Glucuronate [extracellular space] ⇌ D-Glucuronate [periplasm] | several | - | WP_072886393.1 | -
Glycerol transport via diffusion (extracellular to periplasm) | Glycerol [extracellular space] ⇌ Glycerol [periplasm] | several | - | WP_072886393.1 | -
H2O transport via diffusion (extracellular to periplasm) | H2O [extracellular space] ⇌ H2O [periplasm] | several | - | WP_072886393.1 (can also be spontaneous) | -
Hydrogen transport via diffusion (extracellular to periplasm) | H2 [extracellular space] ⇌ H2 [periplasm] | several | - | WP_072886393.1 | -
3-hydroxycinnamic acid transport via diffusion (extracellular to periplasm) | 3-hydroxycinnamic acid [extracellular space] ⇌ 3-hydroxycinnamic acid [periplasm] | several | - | - | -
Proton transport via diffusion (extracellular to periplasm) | H+ [extracellular space] ⇌ H+ [periplasm] | several | - | WP_072886393.1 | -
Hypoxanthine transport via diffusion (extracellular to periplasm) | Hypoxanthine [extracellular space] ⇌ Hypoxanthine [periplasm] | several | - | WP_072886393.1 | -
L-isoleucine transport via diffusion (extracellular to periplasm) | L-Isoleucine [extracellular space] ⇌ L-Isoleucine [periplasm] | several | - | WP_072886393.1 | -
Potassium transport via diffusion (extracellular to periplasm) | Potassium [extracellular space] ⇌ Potassium [periplasm] | several | - | WP_072886393.1 | -
L-alanyl-L-glutamate transport via diffusion (extracellular to periplasm) | L-alanine-L-glutamate [extracellular space] ⇌ L-alanine-L-glutamate [periplasm] | several | - | - | -
L-leucine transport via diffusion (extracellular to periplasm) | L-Leucine [extracellular space] ⇌ L-Leucine [periplasm] | several | - | WP_072886393.1 | -
Melibiose transport via diffusion (extracellular to periplasm) | Melibiose [extracellular space] ⇌ Melibiose [periplasm] | several | - | - | -
Methanol transport via diffusion (extracellular to periplasm) | Methanol [extracellular space] ⇌ Methanol [periplasm] | several | - | WP_072886393.1 | -
Magnesium (Mg+2) transport via diffusion (extracellular to periplasm) | Magnesium [extracellular space] ⇌ Magnesium [periplasm] | several | - | WP_072886393.1 | -
Manganese (Mn+2) transport via diffusion (extracellular to periplasm) | Mn2+ [extracellular space] ⇌ Mn2+ [periplasm] | several | - | WP_072886393.1 | -
Nitrious oxide transport via diffusion (extracellular to periplasm) | Nitrous oxide [extracellular space] ⇌ Nitrous oxide [periplasm] | several | - | - | -
Sodium transport via diffusion (extracellular to periplasm) | Sodium [extracellular space] ⇌ Sodium [periplasm] | several | - | WP_072886393.1 | -
Ammonia transport via diffusion (extracellular to periplasm) | Ammonium [extracellular space] ⇌ Ammonium [periplasm] | several | - | WP_072886393.1 (can also be spontaneous) | -
Nickel transport via diffusion (extracellular to periplasm) | Nickel [extracellular space] ⇌ Nickel [periplasm] | several | - | WP_072886393.1 | -
Nitrite transport via diffusion (extracellular to periplasm) | Nitrite [extracellular space] ⇌ Nitrite [periplasm] | several | - | WP_072886393.1 | -
Nitrate transport via diffusion (extracellular to periplasm) | Nitrate [extracellular space] ⇌ Nitrate [periplasm] | several | - | WP_072886393.1 | -
Phosphate transport via diffusion (extracellular to periplasm) | Phosphate [extracellular space] ⇌ Phosphate [periplasm] | several | - | WP_072886393.1 | -
Propionate transport via diffusion | Propionate (n-C3:0) [extracellular space] ⇌ Propionate (n-C3:0) [periplasm] | several | - | WP_072886393.1 | -
L-proline transport via diffusion (extracellular to periplasm) | L-Proline [extracellular space] ⇌ L-Proline [periplasm] | several | - | - | -
Putrescine transport via diffusion (extracellular to periplasm) | Putrescine [extracellular space] ⇌ Putrescine [periplasm] | several | - | - | -
Pyruvate transport via diffusion (extracellular to periplasm) | Pyruvate [extracellular space] ⇌ Pyruvate [periplasm] | several | - | WP_072886393.1 | -
Ribose transport via diffusion (extracellular to periplasm) | D-Ribose [extracellular space] ⇌ D-Ribose [periplasm] | several | - | - | -
Sulfate transport via diffusion (extracellular to periplasm) | Sulfate [extracellular space] ⇌ Sulfate [periplasm] | several | - | WP_072886393.1 | -
Sucrose transport transport via diffusion (extracellular to periplasm) | Sucrose [extracellular space] ⇌ Sucrose [periplasm] | several | - | - | -
Sucrose transport via permease | Sucrose [periplasm] → Sucrose [cytosol] | several | - | - | -
L-valine transport via diffusion (extracellular to periplasm) | L-Valine [extracellular space] ⇌ L-Valine [periplasm] | several | - | WP_072886393.1 | -
Zinc (Zn+2) transport via diffusion (extracellular to periplasm) | Zinc [extracellular space] ⇌ Zinc [periplasm] | several | - | WP_072886393.1 | -

Subsystem: Transport, Outer Membrane Porin